MapMan bin: Protein biosynthesis > organelle machinery > mitochondrial ribosome > large ribosomal subunit proteome > component mtRPL23
Species: Saccharum spontaneum
Database: MapMan bin assignment (PLAZA 5.0)
Identifier: 17.7.1.1.22
Parent bin: Protein biosynthesis > organelle machinery > mitochondrial ribosome > large ribosomal subunit proteome

Genes assigned to this bin (3):
- Sspon.03G0036980-1B
- Sspon.03G0036980-3D
- Sspon.03G0036980-2C
